Vesicle trafficking > post-Golgi trafficking > vesicle tethering > RAB5-RAB7-dependent pathway > RAB5 plant-specific effector (PUF2)
Pisum sativum, MapMan bin assignment (PLAZA 5.0)

Identifier: 22.3.4.5.4
Parent bin: Vesicle trafficking > post-Golgi trafficking > vesicle tethering > RAB5-RAB7-dependent pathway

Genes assigned to this bin (1):
- Psat7g058840
